Tryptophan metabolism - Culicoides brevitarsis
KEGG pathway cbri00380
Organism: Culicoides brevitarsis (Eukaryotes > Animals > Insects > Diptera)
Projected from a reference pathway through KEGG orthologs, so not all of it need apply to this organism.
Class: Metabolism > Amino acid metabolism

Melatonin biosynthesis, animals, tryptophan => serotonin => melatonin (module M00037, partly present):
Step 1: L-Tryptophan => 5-Hydroxy-L-tryptophan. Tetrahydrobiopterin + L-Tryptophan + Oxygen <=> 5-Hydroxy-L-tryptophan + Dihydrobiopterin + H2O (R01814, EC 1.14.16.4). Catalysed by tryptophan 5-monooxygenase: Trhn (134831023).
Step 2: 5-Hydroxy-L-tryptophan => Serotonin. 5-Hydroxy-L-tryptophan <=> Serotonin + CO2 (R02701, EC 4.1.1.28). Catalysed by aromatic-L-amino-acid/L-tryptophan decarboxylase: 134832110.
Step 3: Serotonin => N-Acetylserotonin. Reaction R02911. No gene is listed for this step.
Step 4: N-Acetylserotonin => Melatonin. Reaction R03130. No gene is listed for this step.

Further reactions:
- L-Tryptophan => L-Formylkynurenine. L-Tryptophan + Oxygen <=> L-Formylkynurenine (R00678, EC 1.13.11.11). Catalysed by tryptophan 2,3-dioxygenase: vermilion (134828079).
- L-Formylkynurenine => L-Kynurenine. L-Formylkynurenine + H2O <=> Formate + L-Kynurenine (R01959, EC 3.5.1.9). Catalysed by arylformamidase: 134829760.
- L-Kynurenine => 3-Hydroxy-L-kynurenine. L-Kynurenine + Oxygen + NADPH + H+ <=> 3-Hydroxy-L-kynurenine + NADP+ + H2O (R01960, EC 1.14.13.9). Catalysed by kynurenine 3-monooxygenase: cn (134831068).
- L-Tryptophan => Tryptamine. L-Tryptophan <=> Tryptamine + CO2 (R00685, EC 4.1.1.105, 4.1.1.28). Catalysed by aromatic-L-amino-acid/L-tryptophan decarboxylase: 134832110.
- 3-Hydroxyanthranilate => Cinnavalininate. 2 3-Hydroxyanthranilate + 4 Oxygen <=> Cinnavalininate + 2 Superoxide + 2 Hydrogen peroxide + 2 H+ (R02670, EC 1.11.1.6). Catalysed by catalase: 134829216, 134832049.
- Indole-3-acetaldehyde => Indole-3-acetate. Indole-3-acetaldehyde + NAD+ + H2O <=> Indole-3-acetate + NADH + H+ (R02678, EC 1.2.1.3). Catalysed by aldehyde dehydrogenase (NAD+): 134829962, Aldh (134833602); aldehyde dehydrogenase family 7 member A1: Aldh7A1 (134828191).
- Formylanthranilate => Anthranilate. Formylanthranilate + H2O <=> Formate + Anthranilate (R00988, EC 3.5.1.9). Catalysed by arylformamidase: 134829760.
- L-Kynurenine => 4-(2-Aminophenyl)-2,4-dioxobutanoate. L-Kynurenine + 2-Oxoglutarate <=> 4-(2-Aminophenyl)-2,4-dioxobutanoate + L-Glutamate (R01956, EC 2.6.1.7). Catalysed by kynurenine---oxoglutarate transaminase / cysteine-S-conjugate beta-lyase / glutamine---phenylpyruvate transaminase: Kyat (134829932).
- 3-Hydroxy-L-kynurenine => 4-(2-Amino-3-hydroxyphenyl)-2,4-dioxobutanoate. 3-Hydroxy-L-kynurenine + 2-Oxoglutarate <=> 4-(2-Amino-3-hydroxyphenyl)-2,4-dioxobutanoate + L-Glutamate (R04171, EC 2.6.1.7). Catalysed by kynurenine---oxoglutarate transaminase / cysteine-S-conjugate beta-lyase / glutamine---phenylpyruvate transaminase: Kyat.
- 3-Hydroxykynurenamine => 4,8-Dihydroxyquinoline. 3-Hydroxykynurenamine + Oxygen <=> 4,8-Dihydroxyquinoline + Ammonia + Hydrogen peroxide (R04907, EC 1.4.3.4). Catalysed by monoamine oxidase: shps (134837771).
- 2-Oxoadipate => Glutaryl-CoA. 2-Oxoadipate + CoA + NAD+ <=> Glutaryl-CoA + CO2 + NADH + H+ (R01933, EC 1.2.1.-). Catalysed by dihydrolipoyl dehydrogenase: 134828920; 2-oxoglutarate dehydrogenase E2 component (dihydrolipoamide succinyltransferase): 134833231; 2-oxoadipate dehydrogenase E1 component: 134834931.
- Glutaryl-CoA => Crotonoyl-CoA. Glutaryl-CoA + Electron-transferring flavoprotein <=> Crotonoyl-CoA + Reduced electron-transferring flavoprotein + CO2 (R02488, EC 1.3.8.6). Catalysed by glutaryl-CoA dehydrogenase: 134830531.
- Crotonoyl-CoA => (S)-3-Hydroxybutanoyl-CoA. (S)-3-Hydroxybutanoyl-CoA <=> Crotonoyl-CoA + H2O (R03026, EC 4.2.1.17). Catalysed by enoyl-CoA hydratase: Echs1 (134836708); enoyl-CoA hydratase / long-chain 3-hydroxyacyl-CoA dehydrogenase: Mtpalpha (134831240).
- Acetoacetyl-CoA => Acetyl-CoA. 2 Acetyl-CoA <=> CoA + Acetoacetyl-CoA (R00238, EC 2.3.1.9). Catalysed by acetyl-CoA C-acetyltransferase: Acat1 (134827880), Acat2 (134836010).
- 5-Hydroxy-N-formylkynurenine => 5-Hydroxykynurenine. 5-Hydroxy-N-formylkynurenine + H2O <=> 5-Hydroxykynurenine + Formate (R04911, EC 3.5.1.9). Catalysed by arylformamidase: 134829760.
- 5-Hydroxykynurenine => 5-Hydroxykynurenamine. 5-Hydroxykynurenamine + CO2 <=> 5-Hydroxykynurenine (R04909, EC 4.1.1.28). Catalysed by aromatic-L-amino-acid/L-tryptophan decarboxylase: 134832110.
- 5-Hydroxykynurenamine => 4,6-Dihydroxyquinoline. 5-Hydroxykynurenamine + H2O + Oxygen <=> 4,6-Dihydroxyquinoline + Ammonia + Hydrogen peroxide + H2O (R04908, EC 1.4.3.4). Catalysed by monoamine oxidase: shps.
- Serotonin => 5-Hydroxyindoleacetaldehyde. Serotonin + H2O + Oxygen <=> 5-Hydroxyindoleacetaldehyde + Ammonia + Hydrogen peroxide (R02908, EC 1.4.3.4). Catalysed by monoamine oxidase: shps.
- 5-Hydroxyindoleacetaldehyde => 5-Hydroxyindoleacetate. 5-Hydroxyindoleacetaldehyde + NAD+ + H2O <=> 5-Hydroxyindoleacetate + H+ + NADH (R04903, EC 1.2.1.3). Catalysed by aldehyde dehydrogenase (NAD+): 134829962, Aldh; aldehyde dehydrogenase family 7 member A1: Aldh7A1.
- Tryptamine => Indole-3-acetaldehyde. Tryptamine + H2O + Oxygen <=> Indole-3-acetaldehyde + Ammonia + Hydrogen peroxide (R02173, EC 1.4.3.4). Catalysed by monoamine oxidase: shps.
